RNA processing > pre-mRNA splicing > spliceosome-associated non-snRNP MOS4-associated complex (MAC) > associated components > component Bud13
Oropetium thomaeum, MapMan bin assignment (PLAZA 5.0)

Identifier: 16.2.5.2.10
Parent bin: RNA processing > pre-mRNA splicing > spliceosome-associated non-snRNP MOS4-associated complex (MAC) > associated components

Genes assigned to this bin (1):
- Ot_Chr10_g17024
